Citric Acid Cycle in Xiangella phaseoli CGMCC 4 7038
Subsystem of EMBL GEMs Xiangella phaseoli CGMCC 4 7038, a genome-scale metabolic model of Xiangella phaseoli CGMCC 4 7038. It holds 8 reactions and 13 genes.
The model file names no subsystems; reactions are grouped by the subsystem or pathway that their identifiers have in BiGG, VMH, KEGG or MetaCyc, so a group may be only a fragment of its pathway.

1. Oxoglutarate dehydrogenase (dihydrolipoamide S-succinyltransferase) (AKGDb), EC 2.3.1.61
   CoA + S Succinyldihydrolipoamide => Succinyl-CoA + Dihydrolipoamide  (cytosol)
   Genes: WP_092381435.1 or WP_092382284.1

2. Succinyl-CoA synthetase (ADP-forming) (SUCOAS), EC 6.2.1.5
   ATP + CoA + Succinate <=> ADP + Phosphate + Succinyl-CoA  (cytosol)
   Genes: WP_092378383.1 and WP_092378386.1

3. Fumarase (FUM), EC 4.2.1.2
   Fumarate + H2O <=> L-Malate  (cytosol)
   Genes: WP_092382819.1 or WP_092382861.1

4. Malate dehydrogenase (MDH), EC 1.1.1.37
   L-Malate + NAD+ <=> H+ + NADH + Oxaloacetate  (cytosol)
   Genes: WP_092378354.1

5. Citrate synthase (CS), EC 2.3.3.3
   Acetyl-CoA + H2O + Oxaloacetate => Citrate + CoA + H+  (cytosol)
   Genes: WP_092379565.1 or WP_092379986.1 or WP_092380935.1

6. Aconitase (ACONT), EC 4.2.1.3
   Citrate <=> Isocitrate  (cytosol)
   Genes: WP_092382485.1

7. Isocitrate dehydrogenase (NADP) (ICDHyr), EC 1.1.1.42
   Isocitrate + NADP+ <=> 2-Oxoglutarate + CO2 + NADPH  (cytosol)
   Genes: WP_092378345.1

8. 2 oxoglutarate decarboxylase (OXGDC), EC 4.1.1.71
   2-Oxoglutarate + H+ => CO2 + Succinic semialdehyde  (cytosol)
   Genes: WP_092378062.1

Genes: WP_092382485.1, WP_092381435.1, WP_092382284.1, WP_092379565.1, WP_092379986.1, WP_092380935.1, WP_092382819.1, WP_092382861.1, WP_092378345.1, WP_092378354.1, WP_092378062.1, WP_092378383.1, WP_092378386.1